EMBL GEMs Mycobacterium aromaticivorans JS19b1 JCM 16368: Galactose metabolism
Organism: Mycobacterium aromaticivorans JS19b1 JCM 16368
3 reactions and 1 gene.
The model file names no subsystems; reactions are grouped by the subsystem or pathway that their identifiers have in BiGG, VMH, KEGG or MetaCyc, so a group may be only a fragment of its pathway.

- Alpha-D-Galactose 1-phosphate + H+ + UTP <=> Diphosphate + UDPgalactose in the cytosol. Galactose 1 phosphate uridylyltransferase (EC 2.7.7.64), no gene assigned.
- H2O + Tryptophanyl-beta-D-glucuronide => D-Glucuronate + H+ + L-Tryptophan in the cytosol. Beta-glucuronidase (tryptophanyl), encoded by WP_036347761.1.
- L-Tryptophan + UDP-D-glucuronate <=> UDP + Tryptophanyl-beta-D-glucuronide in the cytosol. Glucuronosyltransferase (tryptophanyl), no gene assigned.